Atrazine degradation - Klebsiella pasteurii
KEGG pathway kpas00791
Organism: Klebsiella pasteurii (Prokaryotes > Bacteria > Enterobacteria > Klebsiella)
The steps and any description are KEGG's general ones. This genome's genes are matched to them by orthology.
Class: Metabolism > Xenobiotics biodegradation and metabolism

Reactions
  Urea => CO2. Urea + H2O <=> CO2 + 2 Ammonia (R00131, EC 3.5.1.5). Catalysed by urease subunit alpha: ureC (LUW96_03030); urease subunit beta: LUW96_03025; urease subunit gamma: LUW96_03020.
  Urea => Urea-1-carboxylate. ATP + Urea + HCO3- <=> ADP + Orthophosphate + Urea-1-carboxylate (R00774, EC 6.3.4.6). Catalysed by urea/guanidine carboxylase: uca (LUW96_20820).
  Urea-1-carboxylate => CO2. Urea-1-carboxylate + H2O <=> 2 CO2 + 2 Ammonia (R00005, EC 3.5.1.54). Catalysed by allophanate hydrolase: atzF (LUW96_20825).
  Urea => HCO3-. Urea + 2 H2O <=> HCO3- + 2 Ammonia (R13420, EC 3.5.1.5). Catalysed by urease subunit alpha: ureC; urease subunit beta: LUW96_03025; urease subunit gamma: LUW96_03020.
  Biuret => Urea-1-carboxylate. Biuret + H2O <=> Urea-1-carboxylate + Ammonia (R05563, EC 3.5.1.84). Catalysed by biuret amidohydrolase: LUW96_05370.
  ATP + Guanidine + HCO3- <=> ADP + Orthophosphate + Carboxyguanidine (R13626, EC 6.3.4.26). Catalysed by urea/guanidine carboxylase: uca.
  Carboxyguanidine + H2O <=> Urea-1-carboxylate + Ammonia (R13628, EC 3.5.1.140). Catalysed by carboxyguanidine deiminase: LUW96_20810; carboxyguanidine deiminase: LUW96_20815.
